Organism: Setaria italica
Source: MapMan bin assignment (PLAZA 5.0)

Protein factor (1):
Seita.2G271500

Protein factor (1):
Seita.7G057800

Protein factor (1):
Seita.5G011900

MapMan bin: RNA processing > pre-mRNA splicing > U12-type-intron-specific minor spliceosome > U11 small nuclear ribonucleoprotein particle (snRNP)
Identifier: 16.2.4.1
Parent bin: RNA processing > pre-mRNA splicing > U12-type-intron-specific minor spliceosome
Child terms with annotated genes: RNA processing > pre-mRNA splicing > U12-type-intron-specific minor spliceosome > U11 small nuclear ribonucleoprotein particle (snRNP) > protein factor (U11-35K) (1); RNA processing > pre-mRNA splicing > U12-type-intron-specific minor spliceosome > U11 small nuclear ribonucleoprotein particle (snRNP) > protein factor (U11-48K) (1); RNA processing > pre-mRNA splicing > U12-type-intron-specific minor spliceosome > U11 small nuclear ribonucleoprotein particle (snRNP) > protein factor (U11-59K) (1)
